Organism: Heterocephalus glaber
Source: Rat Genome Database Pathway Ontology annotations
Evidence codes: ISO sequence orthology

Genes annotated directly: ISO from SMPDB (19):
- Ahcy (adenosylhomocysteinase)
- Amd1 (adenosylmethionine decarboxylase 1)
- Cbs (cystathionine beta-synthase)
- Chdh (choline dehydrogenase)
- Cth (cystathionine gamma-lyase)
- Dnmt1 (DNA methyltransferase 1)
- Il4i1 (interleukin 4 induced 1)
- LOC101723121 (betaine--homocysteine S-methyltransferase 1)
- Mars1 (methionyl-tRNA synthetase 1)
- Mat2a (methionine adenosyltransferase 2A)
- Mat2b (methionine adenosyltransferase 2 non-catalytic beta subunit)
- Msrb2 (methionine sulfoxide reductase B2)
- Msrb3 (methionine sulfoxide reductase B3)
- Mtap (methylthioadenosine phosphorylase)
- Mtfmt (mitochondrial methionyl-tRNA formyltransferase)
- Mthfr (methylenetetrahydrofolate reductase)
- Mtr (5-methyltetrahydrofolate-homocysteine methyltransferase)
- Shmt1 (serine hydroxymethyltransferase 1)
- Srm (spermidine synthase)

Pathway: homocystinuria pathway
An autosomal recessive condition downstream of homocysteine and involving alterations in the transsulfuration pathway. Usually, it is due to defects in the first enzyme of the transsulfuration pathway, cystathione beta synthase.
Identifier: PW:0001841
Synonyms: CBS deficiency pathway; cystathionine synthase deficiency pathway; homocystinuria disease pathway
Parent terms: is a hyperhomocysteinemia pathway
Child terms with annotated genes: methylenetetrahydrofolate reductase deficiency pathway (19)
